L-tyrosine biosynthesis II

Organism: Panicum virgatum
Source: SwitchgrassCyc enzyme list, placed on PMN pathways by enzyme name (computationally predicted pathway/genome database)

Reactions in order:
1. chorismate => prephenate (EC 5.4.99.5; CHORISMATEMUT-RXN)
   enzyme: chorismate mutase, encoded by Pavir.6NG147800, Pavir.1NG077800, Pavir.5NG511100, Pavir.6KG280700, Pavir.3KG503501, Pavir.3KG503500, Pavir.1KG086400, Pavir.5KG557800
2. prephenate + L-glutamate <=> L-arogenate + 2-oxoglutarate (EC 2.6.1.79; PREPHENATE-TRANSAMINE-RXN)
   no enzyme is linked to this step in the database
3. L-arogenate + NADP+ => L-tyrosine + CO2 + NADPH (EC 1.3.1.78; RXN-5682)
   enzyme: arogenate dehydrogenase, encoded by Pavir.4KG247400, Pavir.4KG381002, Pavir.4KG381202, Pavir.4NG164400, Pavir.4NG319900, Pavir.4NG320100

Genes (14): Pavir.6NG147800, Pavir.1NG077800, Pavir.5NG511100, Pavir.6KG280700, Pavir.3KG503501, Pavir.3KG503500, Pavir.1KG086400, Pavir.5KG557800, Pavir.4KG247400, Pavir.4KG381002, Pavir.4KG381202, Pavir.4NG164400, Pavir.4NG319900, Pavir.4NG320100

Identifier: PWY-3461
Synonyms: pretyrosine pathway
Pathway class: L-tyrosine Biosynthesis
Part of: superpathway of L-phenylalanine and L-tyrosine biosynthesis
Linked pathways: chorismate -> chorismate biosynthesis I
Evidence in the reference record: computational

Summary (from the reference record of this pathway):
The three aromatic amino acids, tryptophan, tyrosine, and phenylalanine, derived from the common precursor chorismate, are not only constituents of proteins but also precursors of many secondary metabolites found in plants. There are two possible routes to synthesize tyrosine from the intermediate prephenate: via arogenate by the activity of prephenate aminotransferase or via p-hydroxyphenylpyruvate by the activity of prephenate dehydrogenase. The p-hydroxyphenylpyruvate route has been confirmed in many microorganisms including E.coli and yeast. However, compiling evidence suggests that many plants employ the arogenate route. The alternative p-hydroxyphenylpyruvate route cannot be completely ruled out for plants based on the facts: 1) early studies detected prephenate dehydrogenase activity in mung bean shoots[PMID 4379953], 2) the Arabidopsis arogenate dehydrogenase TyrAAT2 presents a weak prephenate dehydrogenase activity[PMID 12354106], even though the high Km for prephenate and low specific activity of prephenate dehydrogenase reaction indicates the reaction is unlikely physiologically significant. The two alternative routes have been reported co-exist in many other microorganisms. Arogenate is the branch-point and the immediate precursor for the synthesis of both tyrosine and phenylalanine. Arogenate dehydrogenase is the key enzyme channeling arogenate towards tyrosine synthesis. Its activity is strongly feedback inhibited by tyrosine. The Arabidopsis arogenate dehydrogenase is strictly NADP-dependent, whereas the maize enzyme is strictly NAD-dependent[PMID 12354106].
